Organism: Tichodroma muraria. Proteins placed by automatic annotation (unreviewed entries).

Member: heparosan-N-sulfate-glucuronate 5-epimerase (EC 5.1.3.17). Genes: Glce (TICMUR_R07709, A0A850Z3P6)
  [heparosan-N-sulfate](n) = [heparan-N-sulfate](n) [RHEA:20197]
Member: [heparan sulfate]-glucosamine N-sulfotransferase (EC 2.8.2.8). Genes: Ndst1 (TICMUR_R04805, A0A850ZJG9)
  alpha-D-glucosaminyl-[heparan sulfate](n) + 3'-phosphoadenylyl sulfate = N-sulfo-alpha-D-glucosaminyl-[heparan sulfate](n) + adenosine 3',5'-bisphosphate + 2 H(+) [RHEA:21980]
Other members. Genes: Ndst4 (TICMUR_R09828, A0A850ZF06), Ndst2 (TICMUR_R02751, A0A850ZKZ9)

Pathway: heparin biosynthesis (glycan metabolism) in Tichodroma muraria.
